One subsystem of AGORA2 Dorea longicatena ERR1022428, a genome-scale metabolic model of Dorea longicatena ERR1022428, version 2.01: 3 reactions and 2 genes.

1. 4-Hydroxybutanoate:NAD+ oxidoreductase, EC 1.1.1.61
   4-Hydroxybutanoate + NAD+ <=> H+ + NADH + Succinic semialdehyde  (cytosol)
   Genes: ERR1022428.contigs.RAST.CDS.3036

2. Acetyl-CoA:acetoacetyl-CoA transferase, reversible, EC 2.8.3.8
   Acetoacetyl-CoA + Acetate <=> Acetoacetate + Acetyl-CoA  (cytosol)
   Genes: ERR1022428.contigs.RAST.CDS.1006 and unknown gene

3. Acetyl-CoA:butyrate-CoA transferase, reversible, EC 2.8.3.8
   Acetate + Butanoyl-CoA <=> Acetyl-CoA + Butyrate  (cytosol)
   Genes: unknown gene and ERR1022428.contigs.RAST.CDS.1006

Genes: ERR1022428.contigs.RAST.CDS.3036, ERR1022428.contigs.RAST.CDS.1006

Subsystem: Butanoate metabolism